# Pantothenate and CoA biosynthesis - Chlamydia suis
KEGG pathway csui00770
Organism: Chlamydia suis (Prokaryotes > Bacteria > Chlamydiota > Chlamydia)
Projected from a reference pathway through KEGG orthologs, so not all of it need apply to this organism.
Class: Metabolism > Metabolism of cofactors and vitamins

Reactions:
Dephospho-CoA => CoA. ATP + Dephospho-CoA <=> ADP + CoA (R00130, EC 2.7.1.24). Catalysed by dephospho-CoA kinase: coaE (Chls_837).
CoA + Apo-[acyl-carrier protein] => Acyl-carrier protein + Adenosine 3',5'-bisphosphate. CoA + Apo-[acyl-carrier protein] <=> Adenosine 3',5'-bisphosphate + Acyl-carrier protein (R01625, EC 2.7.8.7). Catalysed by holo-[acyl-carrier protein] synthase: acpS (Chls_398).

Compounds on the reference map, across all species:
CoA; Pyruvate; L-Aspartate; Adenosine 3',5'-bisphosphate; L-Cysteine; beta-Alanine; Uracil; 3-Methyl-2-oxobutanoic acid; L-Valine; Acyl-carrier protein; 5,6-Dihydrouracil; (R)-Pantoate; Spermine; Pantetheine; Pantothenate; Dephospho-CoA; 2-Dehydropantoate; (R)-4-Dehydropantoate; (R)-3,3-Dimethylmalate; Pantetheine 4'-phosphate; 3-Ureidopropionate; D-4'-Phosphopantothenate; Apo-[acyl-carrier protein]; N-((R)-Pantothenoyl)-L-cysteine; (R)-2,3-Dihydroxy-3-methylbutanoate; (R)-4'-Phosphopantothenoyl-L-cysteine; 3-Aminopropanal; Pantothenol; (S)-2-Acetolactate; (R)-4-Phosphopantoate

Related pathways:
Glycolysis / Gluconeogenesis; Pyrimidine metabolism; Alanine, aspartate and glutamate metabolism; Cysteine and methionine metabolism; Arginine and proline metabolism; Propanoate metabolism
